# Hippo signaling pathway - fly - Myotis daubentonii (Daubenton's bat)
KEGG pathway mdt04391
Organism: Myotis daubentonii (Daubenton's bat) (Eukaryotes > Animals > Mammals > Chiroptera)
Projected from a reference pathway through KEGG orthologs, so not all of it need apply to this organism.
Class: Environmental Information Processing > Signal transduction

Interactions and regulation (reference wiring, genes placed by orthology)
FJX1 inhibits DCHS2/DCHS1.
DCHS2/DCHS1 binds FAT4.
CSNK1E activates FAT4 by phosphorylation.
LIX1L activates FAT4.
LLGL1/LLGL2 inhibits PRKCI.
PRKCI indirectly activates RASSF4/RASSF2.
RASSF4/RASSF2 inhibits STK3.
STK3 activates LATS2/LATS1 and MOB1A/MOB1B by phosphorylation.
LATS2/LATS1 inhibits YAP1/132235342 [YAP1] by phosphorylation.
ACTG1/ACTB indirectly inhibits LATS2/LATS1.
RERE binds FAT4.
FJX1 activates FAT4.
TP63 activates STK3.
MAPK8/MAPK10/MAPK9 indirectly inhibits LATS2/LATS1.
NF2 binds WWC1.
NF2 activates SAV1.
WWC1 activates SAV1.
The complex of YAP1/132235342 [YAP1] + TEAD2 group (TEAD2, TEAD4, TEAD3, TEAD1) induces expression of CCNE1/CCNE2, MYC, WWC1, FJX1, CRB2 and WNT1.
CRB2 binds CRB2.
LIMD1/WTIP/AJUBA inhibits SAV1 and LATS2/LATS1.
LLGL1/LLGL2 indirectly inhibits YAP1/132235342 [YAP1].
The complex of TSHZ3/TSHZ2/TSHZ1 + YAP1/132235342 [YAP1] induces expression of MYC.

Genes
WNT1 (132226098): wingless-type MMTV integration site family, member 1 [K03209]
PPP2R1A (132216103): serine/threonine-protein phosphatase 2A 65 kDa regulatory subunit A alpha isoform [K03456]
PPP2R1B (132240540): serine/threonine-protein phosphatase 2A 65 kDa regulatory subunit A beta isoform isoform X1 [K03456]
PARD3 (132211126): partitioning defective 3 homolog isoform X1 [K04237]
PPP2R2D (132214434): serine/threonine-protein phosphatase 2A 55 kDa regulatory subunit B delta isoform isoform X1 [K04354]
132219896: LOW QUALITY PROTEIN: serine\/threonine-protein phosphatase 2A 55 kDa regulatory subunit B delta isoform-like [K04354]
PPP2R2C (132221673): protein phosphatase 2, regulatory subunit B, gamma isoform X1 [K04354]
PPP2R2A (132234697): serine/threonine-protein phosphatase 2A 55 kDa regulatory subunit B alpha isoform isoform X1 [K04354]
PPP2R2B (132235812): serine/threonine-protein phosphatase 2A 55 kDa regulatory subunit B beta isoform isoform X1 [K04354]
MYC (132219747): myc proto-oncogene protein [K04377]
PPP2CB (132228665): serine/threonine-protein phosphatase 2A catalytic subunit beta isoform isoform X1 [K04382; EC 3.1.3.16]
PPP2CA (132235650): serine/threonine-protein phosphatase 2A catalytic subunit alpha isoform [K04382; EC 3.1.3.16]
STK3 (132219684): serine/threonine-protein kinase 3 isoform X1 [K04412]
MAPK8 (132214715): mitogen-activated protein kinase 8 isoform X1 [K04440; EC 2.7.11.24]
MAPK10 (132216708): mitogen-activated protein kinase 10 isoform X1 [K04440; EC 2.7.11.24]
MAPK9 (132234601): mitogen-activated protein kinase 9 isoform X1 [K04440; EC 2.7.11.24]
SMAD1 (132235489): mothers against decapentaplegic homolog 1 [K04676]
RERE (132231721): arginine-glutamic acid dipeptide repeats protein [K05628]
ACTG1 (132219202): actin, cytoplasmic 2 [K05692]
ACTB (132236028): actin, cytoplasmic 1 [K05692]
PRKCI (132230097): protein kinase C iota type isoform X1 [K06069; EC 2.7.11.13]
PALS1 (132233022): MAGUK p55 subfamily member 5 [K06091]
PARD6A (132217462): partitioning defective 6 homolog alpha [K06093]
PARD6B (132239243): partitioning defective 6 homolog beta isoform X1 [K06093]
PARD6G (132239720): partitioning defective 6 homolog gamma [K06093]
LLGL1 (132217916): lethal(2) giant larvae protein [K06094]
LLGL2 (132219096): lethal(2) giant larvae protein [K06094]
MPDZ (132211908): multiple PDZ domain protein [K06095]
CCNE1 (132217634): G1/S-specific cyclin-E1 [K06626]
CCNE2 (132219712): G1/S-specific cyclin-E1 [K06626]
YWHAE (132218260): 14-3-3 protein epsilon [K06630]
MOB1A (132213200): MOB kinase activator 1 [K06685]
MOB1B (132218244): MOB kinase activator 1 [K06685]
LATS2 (132228198): serine/threonine-protein kinase LATS1/2 [K08791; EC 2.7.11.1]
LATS1 (132236796): serine/threonine-protein kinase LATS1/2 [K08791; EC 2.7.11.1]
CSNK1E (132226969): casein kinase 1, epsilon [K08960; EC 2.7.11.1]
TSHZ3 (132217643): teashirt [K09236]
TSHZ2 (132239230): teashirt [K09236]
TSHZ1 (132239696): teashirt [K09236]
TEAD2 (132216205): transcriptional enhancer factor [K09448]
TEAD4 (132228052): transcriptional enhancer factor [K09448]
TEAD3 (132237418): transcriptional enhancer factor [K09448]
TEAD1 (132240973): transcriptional enhancer factor [K09448]
RASSF4 (132214741): Ras association domain-containing protein 2/4 [K09851]
RASSF2 (132239390): Ras association domain-containing protein 2/4 [K09851]
TP63 (132230230): tumor protein p63 [K10149]
DLG1 (132230265): disks large homolog 1 isoform X1 [K12076]
SCRIB (132219790): protein scribble [K16175]
YWHAQ (132213651): 14-3-3 protein beta/theta/zeta [K16197]
YWHAZ (132219657): 14-3-3 protein beta/theta/zeta [K16197]
YWHAB (132239914): 14-3-3 protein beta/theta/zeta [K16197]
DCHS2 (132235451): protocadherin-16/23 [K16507]
DCHS1 (132240919): protocadherin-16/23 [K16507]
FAT4 (132235548): protocadherin Fat 4 [K16669]
LIX1L (132221242): LIX1-like protein [K16673]
FJX1 (132241262): four-jointed box protein 1 [K16674]
ZDHHC18 (132231474): palmitoyltransferase ZDHHC14/18 [K16675; EC 2.3.1.225]
ZDHHC14 (132236755): palmitoyltransferase ZDHHC14/18 [K16675; EC 2.3.1.225]
LPP (132230226): lipoma-prefererred partner [K16676]
CRB2 (132212365): protein crumbs [K16681]
LIMD1 (132215682): (RefSeq) LIM domain-containing protein 1 isoform X1 [K16682]
WTIP (132217037): (RefSeq) Wilms tumor protein 1-interacting protein isoform X1 [K16682]
AJUBA (132240476): (RefSeq) LIM domain-containing protein ajuba isoform X1 [K16682]
NF2 (132221656): merlin [K16684]
WWC1 (132235944): protein KIBRA [K16685]
SAV1 (132234937): scaffold protein salvador [K16686]
132235342: transcriptional coactivator YAP1 [K16687]
YAP1 (132240630): transcriptional coactivator YAP1 [K16687]
DLG5 (132214793): discs large protein 5 [K24050]
